Organism: Geotalea uraniireducens Rf4. Proteins placed by automatic annotation (unreviewed entries).

Sub-pathway: sulfite from sulfate
Step 1 of 3: sulfate adenylyltransferase (EC 2.7.7.4). Genes: cysN (Gura_3933, A5G8G2)
  sulfate + ATP + H(+) = adenosine 5'-phosphosulfate + diphosphate [RHEA:18133]

Pathway: hydrogen sulfide biosynthesis (sulfur metabolism) in Geotalea uraniireducens Rf4.
